Glutathione metabolism in Diplocarpon coronariae

Class: Sulfur metabolism. Proteins placed by automatic annotation (unreviewed entries).

Member: glutathione gamma-glutamate hydrolase (EC 3.4.19.13); gamma-glutamyltransferase (EC 2.3.2.2). Genes: B2J93_8929 (A0A218Z338), B2J93_1232 (A0A218Z3R3)
  glutathione + H2O = L-cysteinylglycine + L-glutamate [RHEA:28807]
  an N-terminal (5-L-glutamyl)-[peptide] + an alpha-amino acid = 5-L-glutamyl amino acid + an N-terminal L-alpha-aminoacyl-[peptide] [RHEA:23904]
  an S-substituted glutathione + H2O = an S-substituted L-cysteinylglycine + L-glutamate [RHEA:59468]
